MapMan bin: RNA biosynthesis > DNA-dependent RNA polymerase (Pol) complexes > Pol V catalytic components > subunit 2
Species: Ceratophyllum demersum
Database: MapMan bin assignment (PLAZA 5.0)
Identifier: 15.1.5.2
Parent bin: RNA biosynthesis > DNA-dependent RNA polymerase (Pol) complexes > Pol V catalytic components

Genes assigned to this bin (1):
- CDE08G0441
